L-methionine biosynthesis via de novo pathway in Deinococcus koreensis

Class: Amino-acid biosynthesis. Proteins placed by automatic annotation (unreviewed entries).

Sub-pathway: L-homoserine from L-aspartate
Step 1 of 3: aspartate kinase (EC 2.7.2.4). Genes: CVO96_00150 (A0A2K3UTV8)
  L-aspartate + ATP = 4-phospho-L-aspartate + ADP [RHEA:23776]
Step 2 of 3: aspartate-semialdehyde dehydrogenase (EC 1.2.1.11). Genes: asd (CVO96_04080, A0A2K3V236)
  L-aspartate 4-semialdehyde + phosphate + NADP(+) = 4-phospho-L-aspartate + NADPH + H(+) [RHEA:24284]

Sub-pathway: L-methionine from L-homocysteine (MetH route)
Step 1 of 1: methionine synthase (EC 2.1.1.13). Genes: CVO96_15285 (A0A2K3V170)
  (6S)-5-methyl-5,6,7,8-tetrahydrofolate + L-homocysteine = (6S)-5,6,7,8-tetrahydrofolate + L-methionine [RHEA:11172]

Sub-pathway: O-acetyl-L-homoserine from L-homoserine
Step 1 of 1: homoserine O-acetyltransferase (EC 2.3.1.31). Genes: metXA (CVO96_00955, A0A2K3UUB5)
  L-homoserine + acetyl-CoA = O-acetyl-L-homoserine + CoA [RHEA:13701]

Not placed at a step:
Other members. Genes: CVO96_06410 (A0A2K3UX02)
